One subsystem of EMBL GEMs Streptomyces griseus subsp griseus NBRC 13350, a genome-scale metabolic model of Streptomyces griseus subsp griseus NBRC 13350: 37 reactions and 49 genes.
The model file names no subsystems; reactions are grouped by the subsystem or pathway that their identifiers have in BiGG, VMH, KEGG or MetaCyc, so a group may be only a fragment of its pathway.

1. Acetylornithine deacetylase, EC 3.5.1.16
   N2-Acetyl-L-ornithine + H2O -> Acetate + Ornithine  (cytosol)
   Genes: WP_012378338.1 or WP_012381151.1

2. Ornithine carbamoyltransferase, EC 2.1.3.3
   Carbamoyl phosphate + Ornithine <-> L-Citrulline + H+ + Phosphate  (cytosol)
   Genes: WP_003965622.1

3. Argininosuccinate synthase, EC 6.3.4.5
   L-Aspartate + ATP + L-Citrulline -> AMP + N(omega)-(L-Arginino)succinate + H+ + Diphosphate  (cytosol)
   Genes: WP_003967853.1 or WP_003970274.1

4. Argininosuccinate lyase, EC 4.3.2.1
   N(omega)-(L-Arginino)succinate <-> L-Arginine + Fumarate  (cytosol)
   Genes: WP_003967853.1 or WP_003970275.1

5. L Arginine pyruvate transaminase, EC 2.6.1.84
   L-Arginine + Pyruvate <-> L-Alanine + 2-Oxoarginine  (cytosol)
   Genes: WP_012380525.1

6. Oxoarginine decarboxylase, EC 4.1.1.75
   H+ + 2-Oxoarginine -> CO2 + 4-Guanidinobutanal  (cytosol)
   Genes: WP_012380867.1

7. 4 Guanidinobutanoate, EC 1.2.1.54
   H2O + Nicotinamide adenine dinucleotide + 4-Guanidinobutanal -> 2 H+ + Nicotinamide adenine dinucleotide - reduced + 4 Guanidinobutanoate  (cytosol)
   Genes: WP_012381134.1

8. 4-Guanidinobutanoate amidinohydrolase, EC 3.5.3.7
   H2O + 4 Guanidinobutanoate -> 4-Aminobutanoate + Urea  (cytosol)
   Genes: WP_012380866.1

9. 4-aminobutyrate transaminase, EC 2.6.1.19
   4-Aminobutanoate + 2-Oxoglutarate -> L-Glutamate + Succinic semialdehyde  (cytosol)
   Genes: WP_012377584.1 or WP_012378805.1 or WP_012379852.1

10. N-acetylglutamate synthase, EC 2.3.1.1
   Acetyl-CoA + L-Glutamate -> N-Acetyl-L-glutamate + Coenzyme A + H+  (cytosol)
   Genes: WP_003968296.1 or WP_003970268.1

11. Acetylglutamate kinase, EC 2.7.2.8
   N-Acetyl-L-glutamate + ATP -> N-Acetyl-L-glutamyl 5-phosphate + ADP  (cytosol)
   Genes: WP_003970269.1 or WP_012379928.1

12. N-acetyl-g-glutamyl-phosphate reductase, EC 1.2.1.38
   N-Acetyl-L-glutamate 5-semialdehyde + Nicotinamide adenine dinucleotide phosphate + Phosphate <-> N-Acetyl-L-glutamyl 5-phosphate + H+ + Nicotinamide adenine dinucleotide phosphate - reduced  (cytosol)
   Genes: WP_012379927.1 or WP_012381640.1

13. Acetylornithine transaminase, EC 2.6.1.11
   N2-Acetyl-L-ornithine + 2-Oxoglutarate <-> N-Acetyl-L-glutamate 5-semialdehyde + L-Glutamate  (cytosol)
   Genes: WP_003966399.1 or WP_003970271.1 or WP_042495631.1

14. N-acetylornithine deacetylase
   N-Acetyl-L-glutamate 5-semialdehyde + H2O -> Acetate + L-Glutamate 5-semialdehyde  (cytosol)
   Genes: WP_012378338.1 or WP_012381151.1

15. L-glutamate 5-semialdehyde dehydratase (spontaneous)
   L-Glutamate 5-semialdehyde -> 1-Pyrroline-5-carboxylate + H+ + H2O  (cytosol)
   Genes: none (spontaneous)

16. 1-pyrroline-5-carboxylate dehydrogenase, EC 1.5.1.12
   1-Pyrroline-5-carboxylate + 2 H2O + Nicotinamide adenine dinucleotide -> L-Glutamate + H+ + Nicotinamide adenine dinucleotide - reduced  (cytosol)
   Genes: WP_012378906.1 or WP_012380110.1 or WP_078562790.1

17. Glutamate 5-kinase, EC 2.7.2.11
   ATP + L-Glutamate -> ADP + L-Glutamate 5-phosphate  (cytosol)
   Genes: WP_030700656.1

18. Glutamate-5-semialdehyde dehydrogenase, EC 1.2.1.41
   L-Glutamate 5-phosphate + H+ + Nicotinamide adenine dinucleotide phosphate - reduced -> L-Glutamate 5-semialdehyde + Nicotinamide adenine dinucleotide phosphate + Phosphate  (cytosol)
   Genes: WP_012380997.1

19. Glutamate 5 semialdehyde dehydrogenase, EC 1.2.1.41
   L-Glutamate 5-phosphate + H+ + Nicotinamide adenine dinucleotide - reduced -> L-Glutamate 5-semialdehyde + Nicotinamide adenine dinucleotide + Phosphate  (cytosol)
   Genes: WP_012380997.1

20. 2-keto-4-methylthiobutyrate transamination, EC 2.6.1.5, 2.6.1.57
   L-Glutamate + 2-keto-4-methylthiobutyrate -> 2-Oxoglutarate + L-Methionine  (cytosol)
   Genes: WP_012381934.1

21. Ornithine transaminase, EC 2.6.1.13
   2-Oxoglutarate + Ornithine -> L-Glutamate + L-Glutamate 5-semialdehyde  (cytosol)
   Genes: WP_003966399.1 or WP_042495631.1 or WP_042496334.1

22. Putrescine Transaminase, EC 2.6.1.82
   2-Oxoglutarate + Putrescine -> 4-Aminobutanal + L-Glutamate  (cytosol)
   Genes: WP_042495631.1

23. Aminobutyraldehyde dehydrogenase, EC 1.2.1.3
   4-Aminobutanal + H2O + Nicotinamide adenine dinucleotide -> 4-Aminobutanoate + 2 H+ + Nicotinamide adenine dinucleotide - reduced  (cytosol)
   Genes: WP_003965918.1 or WP_003966761.1 or WP_012381691.1

24. Pyrroline-5-carboxylate reductase, EC 1.5.1.2
   1-Pyrroline-5-carboxylate + 2 H+ + Nicotinamide adenine dinucleotide phosphate - reduced -> Nicotinamide adenine dinucleotide phosphate + L-Proline  (cytosol)
   Genes: WP_003968324.1

25. Proline dehydrogenase, EC 1.5.99.8
   Flavin adenine dinucleotide oxidized + L-Proline -> 1-Pyrroline-5-carboxylate + Flavin adenine dinucleotide reduced + H+  (cytosol)
   Genes: WP_012378907.1 or WP_078562790.1

26. Pyrroline-5-carboxylate reductase(nadh), EC 1.5.99.8
   1-Pyrroline-5-carboxylate + 2 H+ + Nicotinamide adenine dinucleotide - reduced -> Nicotinamide adenine dinucleotide + L-Proline  (cytosol)
   Genes: WP_003968324.1

27. Succinate-semialdehyde dehydrogenase (NAD), EC 1.2.1.24
   H2O + Nicotinamide adenine dinucleotide + Succinic semialdehyde -> 2 H+ + Nicotinamide adenine dinucleotide - reduced + Succinate  (cytosol)
   Genes: WP_003965362.1 or WP_012378802.1 or WP_042497666.1 or (WP_003966879.1 and WP_003971080.1)

28. Succinate-semialdehyde dehydrogenase (NADP), EC 1.2.1.79
   H2O + Nicotinamide adenine dinucleotide phosphate + Succinic semialdehyde -> 2 H+ + Nicotinamide adenine dinucleotide phosphate - reduced + Succinate  (cytosol)
   Genes: WP_003966879.1 or WP_003971080.1 or WP_012377733.1 or WP_012378802.1 or WP_012381538.1 or WP_042497666.1 or (WP_003966879.1 and WP_003971080.1)

29. Ornithine cyclodeaminase, EC 4.3.1.12
   Ornithine -> Ammonium + L-Proline  (cytosol)
   Genes: WP_012377885.1 or WP_012379314.1

30. Adenosylmethionine decarboxylase, EC 4.1.1.50
   S-Adenosyl-L-methionine + H+ -> S-Adenosylmethioninamine + CO2  (cytosol)

31. Spermidine synthase, EC 2.5.1.16
   S-Adenosylmethioninamine + Putrescine -> 5-Methylthioadenosine + H+ + Spermidine  (cytosol)
   Genes: WP_012379883.1

32. 5  methylthioadenosine phosphorylase, EC 2.4.2.28
   5-Methylthioadenosine + Phosphate -> Adenine + 5-Methylthio-5-deoxy-D-ribose 1-phosphate  (cytosol)
   Genes: WP_012380495.1

33. 5-methylthioribose-1-phosphate isomerase, EC 5.3.1.23
   5-Methylthio-5-deoxy-D-ribose 1-phosphate <-> 5-Methylthio-5-deoxy-D-ribulose 1-phosphate  (cytosol)
   Genes: WP_012380666.1

34. 5-Methylthio-5-deoxy-D-ribulose 1-phosphate dehydratase, EC 4.2.1.109
   5-Methylthio-5-deoxy-D-ribulose 1-phosphate -> H2O + 2,3-diketo-5-methylthio-1-phosphopentane  (cytosol)

35. 2,3-diketo-5-methylthio-1-phosphopentane degradation reaction
   3 H2O + 2 Nicotinamide adenine dinucleotide + 2,3-diketo-5-methylthio-1-phosphopentane -> Formate + 4 H+ + 2 Nicotinamide adenine dinucleotide - reduced + Phosphate + 2-keto-4-methylthiobutyrate  (cytosol)

36. Aminopeptidase (pro-gly)
   H2O + L-Prolinylglycine -> Glycine + L-Proline  (cytosol)
   Genes: WP_012381247.1

37. Carbamoyl-phosphate synthase (glutamine-hydrolysing), EC 6.3.5.5
   2 ATP + L-Glutamine + H2O + Bicarbonate -> 2 ADP + Carbamoyl phosphate + L-Glutamate + 2 H+ + Phosphate  (cytosol)
   Genes: WP_003970363.1 or WP_003970364.1

Subsystem: Arginine and proline metabolism